Organism: Peptoclostridium acidaminophilum DSM 3953. Proteins placed by automatic annotation (unreviewed entries).

Sub-pathway: D-ribose 5-phosphate from beta-D-ribopyranose
Step 1 of 2: D-ribose pyranase (EC 5.4.99.62). Genes: rbsD (EAL2_c14050, W8T760)
  beta-D-ribopyranose = beta-D-ribofuranose [RHEA:25432]
Step 2 of 2: ribokinase (EC 2.7.1.15). Genes: rbsK (EAL2_c14060, W8U735)
  D-ribose + ATP = D-ribose 5-phosphate + ADP + H(+) [RHEA:13697]

Pathway: D-ribose degradation (carbohydrate metabolism) in Peptoclostridium acidaminophilum DSM 3953.
